EMBL GEMs Clostridium oryzae DSM 28571: Reactions with no subsystem
Organism: Clostridium oryzae DSM 28571
15 reactions and 14 genes.

- Arsenate + Reduced thioredoxin → Arsenite + H2O + Oxidized thioredoxin in the cytosol. Arsenate reductase (thioredoxin) (EC 1.20.4.4), encoded by WP_079425163.1.
- (S)-3-Hydroxydodecanoyl-CoA ⇌ H2O + Trans Dodec 2 enoyl CoA in the cytosol. 3 hydroxyacyl CoA dehydratase  3 hydroxydodecanoyl CoA, encoded by WP_079424302.1.
- Glutaredoxin (oxidized) + 2 Reduced glutathione → Glutaredoxin (reduced) + Oxidized glutathione in the cytosol. Glutaredoxin reductase (EC 1.8.4.2), encoded by WP_079424225.1.
- 2 Reduced glutathione + S-Sulfo-L-cysteine ⇌ L-Cysteine + Oxidized glutathione + H+ + Sulfite in the cytosol. SCYSSL, no gene assigned.
- L-Cysteine + H+ + Nicotinamide adenine dinucleotide phosphate - reduced → L-Alanine + Hydrogen sulfide + Nicotinamide adenine dinucleotide phosphate in the cytosol. Cysteine lyase (nadph), encoded by WP_079427483.1.
- 0.000215957 10-Formyltetrahydrofolate + 0.497466 L-Alanine + 0.000215957 S-Adenosyl-L-methionine + 0.286451 L-Arginine + 0.233442 L-Asparagine + 0.233442 L-Aspartate + 52.4155 ATP + 0.00504062 Calcium + 0.00504062 Chloride + 0.000557809 Coenzyme A + 9.68419e-05 Co2+ + 0.129292 CTP + 0.000686609 Cu2+ + 0.0886878 L-Cysteine + 0.0253397 DATP + 0.0261638 DCTP + 0.0261638 DGTP + 0.0253397 DTTP + 0.000215957 Flavin adenine dinucleotide oxidized + 0.00650293 Fe2+ + 0.00756142 Fe3+ + 0.254849 L-Glutamine + 0.254849 L-Glutamate + 0.59329 Glycine + 0.208303 GTP + 47.0666 H2O + 0.0917461 L-Histidine + 0.281354 L-Isoleucine + 0.189029 Potassium + 0.436303 L-Leucine + 0.332324 L-Lysine + 0.148832 L-Methionine + 0.00840103 Magnesium + 0.000215957 5,10-Methylenetetrahydrofolate + 0.000669178 Mn2+ + 9.68419e-05 Menaquinol 8 + 0.00177318 Nicotinamide adenine dinucleotide + 0.000432883 Nicotinamide adenine dinucleotide phosphate + 0.179414 L-Phenylalanine + 0.214074 L-Proline + 0.000215957 Pyridoxal 5'-phosphate + 0.000215957 Riboflavin + 0.208977 L-Serine + 0.004201 Sulfate + 0.000215957 5,6,7,8-Tetrahydrofolate + 0.000215957 Thiamine diphosphate + 0.245675 L-Threonine + 0.0550478 L-Tryptophan + 0.133541 L-Tyrosine + 0.0968419 Undecaprenyl-diphospho-N-acetylmuramoyl-(N-acetylglucosamine)-L-ala-D-glu-meso-2,6-diaminopimeloyl-D-ala-D-ala + 0.139553 UTP + 0.409798 L-Valine + 0.000330231 Zinc → 52.2462 ADP + 52.2462 H+ + 52.242 Phosphate + 0.749462 Diphosphate in the cytosol. Biomass reaction, no gene assigned.
- Acetoacetyl-CoA + H+ + Nicotinamide adenine dinucleotide - reduced ⇌ Nicotinamide adenine dinucleotide + S 3 Hydroxybutyryl CoA in the cytosol. 3 hydroxyacyl CoA dehydrogenase  acetoacetyl CoA, encoded by WP_079424294.1.
- S 3 Hydroxybutyryl CoA ⇌ Crotonoyl-CoA + H2O in the cytosol. 3 hydroxyacyl CoA dehydratase  3 hydroxybutanoyl CoA, encoded by WP_079424302.1.
- (S)-2-Acetolactate + H+ + Nicotinamide adenine dinucleotide phosphate - reduced → (R)-2,3-Dihydroxy-3-methylbutanoate + Nicotinamide adenine dinucleotide phosphate in the cytosol. Acetohydroxy acid isomeroreductase (EC 1.1.1.86), encoded by WP_079425583.1.
- H2O + L Cystathionine → 2-Oxobutanoate + L-Cysteine + Ammonium in the cytosol. Cystathionine g lyase, encoded by WP_079427598.1.
- H2O + L Cystathionine → L-Homocysteine + Ammonium + Pyruvate in the cytosol. Cystathionine b lyase, encoded by WP_079427599.1.
- L-Homocysteine + L-Serine → H2O + L Cystathionine in the cytosol. Cystathionine b synthase, no gene assigned.
- Coenzyme A + Pyruvate + Ferredoxin (oxidized form 4:2) ⇌ Acetyl-CoA + CO2 + H+ + Ferredoxin (reduced form 4:2) in the cytosol. Pyruvate synthase, encoded by WP_079425035.1 or WP_079427782.1.
- H+ + Nicotinamide adenine dinucleotide - reduced + 2 Nicotinamide adenine dinucleotide phosphate + Ferredoxin (reduced form 4:2) → Nicotinamide adenine dinucleotide + 2 Nicotinamide adenine dinucleotide phosphate - reduced + Ferredoxin (oxidized form 4:2) in the cytosol. Ferredoxin : nadp reductase, encoded by WP_079424289.1.
- 16 ATP + 16 H2O + 4 Ferredoxin (reduced form 4:2) + Nitrogen → 16 ADP + 6 H+ + H2 + 2 Ammonium + 16 Phosphate + 4 Ferredoxin (oxidized form 4:2) in the cytosol. Nitrogenase, encoded by WP_079423848.1 and WP_079423850.1 and WP_079423856.1.